5-phospho-alpha-D-ribose 1-diphosphate biosynthesis in Comamonas testosteroni

Class: Metabolic intermediate biosynthesis. Proteins placed by automatic annotation (unreviewed entries).

Sub-pathway: 5-phospho-alpha-D-ribose 1-diphosphate from D-ribose 5-phosphate (route I)
Step 1 of 1: ribose-phosphate diphosphokinase (EC 2.7.6.1). Genes: prs (NCTC10698_01122, A0A096HSW3), prs (DZC30_02205, A0A373FR54)
  D-ribose 5-phosphate + ATP = 5-phospho-alpha-D-ribose 1-diphosphate + AMP + H(+) [RHEA:15609]
